One subsystem of Path2Models BMID000000141799, a genome-scale metabolic model of Pan troglodytes: 18 reactions and 55 genes.
The model assigns no subsystems; reactions are grouped by the KEGG pathway of their KEGG reaction, so a group may be only a fragment of its pathway. Arrows are two-way because the pipeline did not curate directions.

reaction | equation | compartment | EC | gene rule | PMID
ATP:(R)-glycerate 3-phosphotransferase | H(+) + 3-phospho-D-glycerate + ADP <=> D-glycerate + ATP | intracellular | 2.7.1.31 | GLYCTK | -
D-Glyceraldehyde:NAD+ oxidoreductase | H2O + D-glyceraldehyde + NAD(+) <=> 2 H(+) + NADH(2-) + D-glycerate | intracellular | 1.2.1.3 | ACAD10 or ALDH3A2 or ALDH9A1 or ALDH7A1 or ALDH1B1 | -
Glycerol:NAD+ oxidoreductase | H(+) + NADH(2-) + D-glyceraldehyde <=> NAD(+) + alditol | intracellular | 1.1.1.1, 1.1.1.2, 1.1.1.21, 1.1.1.6, 1.1.1.72 | AKR1B10 or AKR1B1 | -
1-acylglycerol acylhydrolase | H2O + a monoacylglycerol <=> H(+) + fatty acid anion + alditol | intracellular | 3.1.1.23, 3.1.1.79 | MGLL | -
triacylglycerol acylhydrolase | H2O + a triacylglycerol <=> H(+) + 1,2-diacyl-sn-glycerol + fatty acid anion | intracellular | 3.1.1.3, 3.1.1.34, 3.1.1.79 | LOC450759 or PNPLA2 or LIPG or PNPLA3 or LIPF or CEL or PNLIPRP3 or PNLIP or LIPC or DGAT1 or DGAT2 or MOGAT3 | -
acyl-CoA:1,2-diacyl-sn-glycerol O-acyltransferase | CoA + a triacylglycerol <=> acyl-CoA + 1,2-diacyl-sn-glycerol | intracellular | 2.3.1.20 | DGAT1 or DGAT2 or MOGAT3 or LOC450759 or PNPLA2 or LIPG or PNPLA3 or LIPF or CEL or PNLIPRP3 or PNLIP or LIPC | -
1,2-diacyl-sn-glycerol 3-phosphate phosphohydrolase | 1,2-diacyl-sn-glycerol + phosphate <=> a 1,2-diacylglycerol-3-phosphate + H2O | intracellular | 3.1.3.4, 3.1.3.81 | LPIN2 or PLPP2 or PLPP3 or LPIN3 or LPIN1 or PLPP1 or DGKZ or DGKA or DGKH or DGKD or DGKG or DGKQ or DGKB or DGKE or DGKI | -
acyl-CoA:1-acyl-sn-glycerol-3-phosphate 2-O-acyltransferase | a 1,2-diacylglycerol-3-phosphate + CoA <=> 1-acyl-sn-glycerol 3-phosphate + acyl-CoA | intracellular | 2.3.1.51 | MBOAT2 or LCLAT1 or MBOAT1 or AGPAT1 or AGPAT3 or AGPAT4 or AGPAT2 | -
ATP:acylglycerol 3-phosphotransferase | H(+) + 1-acyl-sn-glycerol 3-phosphate + ADP <=> a monoacylglycerol + ATP | intracellular | 2.7.1.94 | AGK | -
1,2-diacyl-sn-glycerol acylhydrolase | H2O + 1,2-diacyl-sn-glycerol <=> H(+) + a monoacylglycerol + fatty acid anion | intracellular | 3.1.1.-, 3.1.1.3, 3.1.1.79 | LOC450759 or PNPLA2 or LIPG or PNPLA3 or LIPF or CEL or PNLIPRP3 or PNLIP or LIPC | -
Glycerol acylhydrolase | a triacylglycerol <=> fatty acid anion + alditol | intracellular | 3.1.1.34 | LPL | -
ATP:glycerol 3-phosphotransferase | H(+) + sn-glycerol 3-phosphate(2-) + ADP <=> ATP + alditol | intracellular | 2.7.1.30 | GK2 or GK or GK3 | -
Glycerol:NADP+ oxidoreductase | H(+) + D-glyceraldehyde + NADPH <=> NADP(+) + alditol | intracellular | 1.1.1.1, 1.1.1.2, 1.1.1.21, 1.1.1.72 | AKR1B10 or AKR1B1 or AKR1A1 | -
sn-glycerol-3-phosphate phosphohydrolase | H2O + sn-glycerol 3-phosphate(2-) <=> alditol + phosphate | intracellular | 3.1.3.21 | GK2 or GK or GK3 | -
acyl-CoA:sn-glycerol-3-phosphate 1-O-acyltransferase | CoA + 1-acyl-sn-glycerol 3-phosphate <=> acyl-CoA + sn-glycerol 3-phosphate(2-) | intracellular | 2.3.1.15 | GPAM or GPAT3 or GPAT4 or GPAT2 | -
ATP:1,2-diacylglycerol 3-phosphotransferase | H(+) + a 1,2-diacylglycerol-3-phosphate + ADP <=> ATP + 1,2-diacyl-sn-glycerol | intracellular | 2.7.1.107 | DGKZ or DGKA or DGKH or DGKD or DGKG or DGKQ or DGKB or DGKE or DGKI or LPIN2 or PLPP2 or PLPP3 or LPIN3 or LPIN1 or PLPP1 | -
ATP:glycerone phosphotransferase | H(+) + ADP + glycerone phosphate <=> ATP + glycerone | intracellular | 2.7.1.29 | TKFC | -
Digalactosyl-diacylglycerol galactohydrolase | 3-[alpha-D-galactosyl-(1->6)-beta-D-galactosyl]-1,2-diacyl-sn-glycerol + H2O <=> D-galactopyranose + 1,2-diacyl-3-beta-D-galactosyl-sn-glycerol | intracellular | 3.2.1.22 | GLA | -

Genes: GLYCTK, LOC450759, PNPLA2, LIPG, PNPLA3, LIPF, CEL, PNLIPRP3, PNLIP, LIPC, DGAT1, DGAT2, MOGAT3, LPIN2, PLPP2, PLPP3, LPIN3, LPIN1, PLPP1, DGKZ, DGKA, DGKH, DGKD, DGKG, DGKQ, DGKB, DGKE, DGKI, MBOAT2, LCLAT1, MBOAT1, AGPAT1, AGPAT3, AGPAT4, AGPAT2, AGK, MGLL, GPAM, GPAT3, GPAT4, GPAT2, TKFC, GK2, GK, GK3, AKR1B10, AKR1B1, AKR1A1, ACAD10, ALDH3A2, ALDH9A1, ALDH7A1, ALDH1B1, LPL, GLA

Subsystem: Glycerolipid metabolism